Nucleotide Metabolism in Alicyclobacillus kakegawensis NBRC 103104
Subsystem of EMBL GEMs Alicyclobacillus kakegawensis NBRC 103104, a genome-scale metabolic model of Alicyclobacillus kakegawensis NBRC 103104. It holds 4 reactions and 4 genes.
The model file names no subsystems; reactions are grouped by the subsystem or pathway that their identifiers have in BiGG, VMH, KEGG or MetaCyc, so a group may be only a fragment of its pathway.

reaction | equation | compartment | EC | gene rule | PMID
Adenylate kinase (Inorganic triphosphate) | AMP + Inorganic triphosphate <-> ADP + Diphosphate | cytosol | 2.7.4.3 | WP_067934861.1 | -
CMP deaminase | CMP + H+ + H2O -> Ammonium + UMP | cytosol | 3.5.4.12 | WP_067933511.1 | -
CTP synthase  NH3 | ATP + Ammonium + UTP -> ADP + CTP + 2 H+ + Phosphate | cytosol | 6.3.4.2 | WP_067930562.1 | -
5-Methylcytosine aminohydrolase | H+ + H2O + 5-Methylcytosine <-> Ammonium + Thymine | cytosol | 3.5.4.1 | WP_067933523.1 | -

Genes: WP_067934861.1, WP_067933511.1, WP_067930562.1, WP_067933523.1